MapMan bin: Cell wall organisation > cutin and suberin > cuticular lipid formation > very-long-chain fatty acyl omega-hydroxylase (CYP86B)
Species: Solanum tuberosum
Database: MapMan bin assignment (PLAZA 5.0)
Identifier: 21.9.1.3
Parent bin: Cell wall organisation > cutin and suberin > cuticular lipid formation

Genes assigned to this bin (1):
- LOC102600176 (cytochrome P450 86B1-like)
